Type IX secretion/gliding motility system in Costertonia aggregata KCCM 42265

Genome GCF_013402795.1 (Bacteroidota); 13 of 17 orthologous groups present.

- PorK, Type IX secretion system/gliding motility periplasmic component PorK/GldK, forms PorK-PorN ring (COG6063): HYG79_RS10855 (WP_179242114.1, 451 aa)
- PorL, Type IX secretion system/gliding motility motor stator component PorL/GldL (COG6064): HYG79_RS10860 (WP_179242115.1, 216 aa)
- PorM, Type IX secretion system/gliding motility motor rotor component PorM/GldM (COG6065): HYG79_RS10865 (WP_179242116.1, 519 aa)
- PorN, Type IX secretion system/gliding motility periplasmic component PorN/GldN, forms PorK-PorN ring (COG6066): HYG79_RS10870 (WP_179242117.1, 300 aa)
- PorP, Outer membrane porin, includes type IX secretion system component PorP/SprF (COG6067): HYG79_RS02310 (WP_228027975.1, 294 aa), HYG79_RS02335 (WP_179240567.1, 318 aa), HYG79_RS03865 (WP_179240848.1, 326 aa), HYG79_RS03905 (WP_179240856.1, 342 aa), HYG79_RS07925 (WP_179241566.1, 700 aa), HYG79_RS07935 (WP_179241568.1, 315 aa), HYG79_RS10475 (WP_228027858.1, 310 aa), HYG79_RS13510 (WP_179242601.1, 312 aa), HYG79_RS15270 (WP_179242930.1, 588 aa)
- PorT, Type IX secretion system outer membrane porin PorT/SprT, contains beta-barrel domain (COG6069): HYG79_RS01935 (WP_179240492.1, 204 aa), HYG79_RS03000 (WP_179240689.1, 231 aa), HYG79_RS04360 (WP_179240944.1, 231 aa), HYG79_RS08360 (WP_179241647.1, 211 aa), HYG79_RS16750 (WP_179243211.1, 186 aa)
- PorV, Type IX secretion system outer membrane component PorV/LptO (COG6071): HYG79_RS11680 (WP_179242262.1, 381 aa)
- Plug, Type IX secretion system periplasmic plug component (COG6074): HYG79_RS02930 (WP_179240676.1, 414 aa)
- PorX, Response regulator PorX of type IX secretion system, combines REC and PglZ domains (COG6076): HYG79_RS17455 (WP_179243345.1, 514 aa)
- SprA, Type IX secretion system outer membrane translocon component Sov/SprA (COG6073): HYG79_RS04035 (WP_179240881.1, 2399 aa)
- SprB, Cell surface protein, contains SprB repeat of type IX secretion system (COG6075): HYG79_RS01420 (WP_179240397.1, 2827 aa), HYG79_RS02450 (WP_179240584.1, 689 aa), HYG79_RS07930 (WP_179241567.1, 4800 aa)
- CTD-A, Type IX system secreted protein, contains C-terminal sorting domain type A (COG6083): HYG79_RS04280 (WP_179240929.1, 109 aa), HYG79_RS05555 (WP_228027939.1, 1264 aa), HYG79_RS05790 (WP_179241175.1, 567 aa), HYG79_RS05850 (WP_179241184.1, 369 aa), HYG79_RS08405 (WP_228027967.1, 690 aa), HYG79_RS10150 (WP_179241980.1, 110 aa), HYG79_RS10155 (WP_179241981.1, 102 aa), HYG79_RS10295 (WP_179242007.1, 909 aa), HYG79_RS11455 (WP_179242226.1, 1336 aa), HYG79_RS15660 (WP_179243005.1, 2029 aa), HYG79_RS15785 (WP_179243029.1, 380 aa)
- CTD-B, Type IX system secreted protein, contains C-terminal sorting domain type B (COG6085): HYG79_RS01420 (WP_179240397.1, 2827 aa), HYG79_RS02315 (WP_228027917.1, 671 aa), HYG79_RS02840 (WP_179240658.1, 387 aa), HYG79_RS02855 (WP_179240661.1, 394 aa), HYG79_RS03870 (WP_179240849.1, 949 aa), HYG79_RS07920 (WP_228027964.1, 753 aa), HYG79_RS07930 (WP_179241567.1, 4800 aa), HYG79_RS10480 (WP_179242042.1, 2556 aa), HYG79_RS12805 (WP_179242470.1, 602 aa), HYG79_RS12810 (WP_179242471.1, 482 aa), HYG79_RS13470 (WP_179242593.1, 578 aa), HYG79_RS15970 (WP_179243062.1, 1168 aa), HYG79_RS18005 (WP_228027918.1, 1423 aa)
Not found in this genome: PorQ (COG6068), PorU (COG6070), PorW (COG6072), CTD-C (COG6086)
